A KEGG organism pathway
Organism: Citrobacter enshiensis (Prokaryotes > Bacteria > Enterobacteria > Citrobacter)
Projected from a reference pathway through KEGG orthologs, so not all of it need apply to this organism.

[Reaction sequence 1]
1. Acetyl-CoA <=> Acetyl phosphate. Acetyl-CoA + Orthophosphate <=> CoA + Acetyl phosphate (R00230, EC 2.3.1.8). Catalysed by phosphate acetyltransferase: pta (P2W74_07330).
2. Acetyl phosphate <=> Acetate. ATP + Acetate <=> ADP + Acetyl phosphate (R00315, EC 2.7.2.1). Catalysed by acetate kinase: ackA (P2W74_07335).

[Reaction sequence 2 (genes listed for only part of it)]
1. Acetyl-CoA => Pyruvate. 2 Reduced ferredoxin + Acetyl-CoA + CO2 + 2 H+ <=> 2 Oxidized ferredoxin + Pyruvate + CoA (R01196, EC 1.2.7.1). Catalysed by pyruvate-ferredoxin/flavodoxin oxidoreductase: nifJ (P2W74_11500). Alternatively: Pyruvate + CoA + Oxidized flavodoxin <=> Acetyl-CoA + CO2 + Reduced flavodoxin (R10866, EC 1.2.8.1). Catalysed by pyruvate-ferredoxin/flavodoxin oxidoreductase: nifJ.
2. Pyruvate => Phosphoenolpyruvate. ATP + Pyruvate + H2O <=> AMP + Phosphoenolpyruvate + Orthophosphate (R00199, EC 2.7.9.2). Catalysed by pyruvate, water dikinase: ppsA (P2W74_13095).
3. Phosphoenolpyruvate => Oxaloacetate. Orthophosphate + Oxaloacetate <=> H2O + Phosphoenolpyruvate + CO2 (R00345, EC 4.1.1.31). Catalysed by phosphoenolpyruvate carboxylase: ppc (P2W74_21985).
4. Oxaloacetate => (S)-Malate. (S)-Malate + NAD+ <=> Oxaloacetate + NADH + H+ (R00342, EC 1.1.1.37). Catalysed by malate dehydrogenase: mdh (P2W74_02225).
5. (S)-Malate <=> Fumarate. (S)-Malate <=> Fumarate + H2O (R01082, EC 4.2.1.2). Catalysed by fumarate hydratase D: fumD (P2W74_12965); fumarate hydratase, class I: fumB (P2W74_12565), P2W74_15945, fumA (P2W74_21085); fumarate hydratase, class II: fumC (P2W74_12560).
6. Fumarate <=> Succinate. Quinone + Succinate <=> Hydroquinone + Fumarate (R02164, EC 1.3.5.1). Catalysed by succinate dehydrogenase flavoprotein subunit: sdhA (P2W74_15995); succinate dehydrogenase iron-sulfur subunit: sdhB (P2W74_15990); succinate dehydrogenase cytochrome b subunit: sdhC (P2W74_16005); succinate dehydrogenase membrane anchor subunit: sdhD (P2W74_16000); succinate dehydrogenase subunit D: frdD (P2W74_20815).
7. Succinate => Succinyl-CoA. ATP + Succinate + CoA <=> ADP + Orthophosphate + Succinyl-CoA (R00405, EC 6.2.1.5). Catalysed by succinyl-CoA synthetase alpha subunit: sucD (P2W74_15970), sucD (P2W74_21450); succinyl-CoA synthetase beta subunit: sucC (P2W74_15975), sucC (P2W74_21455).
8. Succinyl-CoA => 2-Oxoglutarate. Reaction R01197. No gene is listed for this step.
9. 2-Oxoglutarate => Isocitrate. Reaction R00267. No gene is listed for this step.
10. Isocitrate => cis-Aconitate. Isocitrate <=> cis-Aconitate + H2O (R01900, EC 4.2.1.3). Catalysed by aconitate hydratase: acnA (P2W74_11135); aconitate hydratase 2 / 2-methylisocitrate dehydratase: acnB (P2W74_18940).
11. cis-Aconitate => Citrate. Citrate <=> cis-Aconitate + H2O (R01325, EC 4.2.1.3). Catalysed by aconitate hydratase: acnA; aconitate hydratase 2 / 2-methylisocitrate dehydratase: acnB.
12. Citrate => (3S)-Citryl-CoA. Reaction R01322. No gene is listed for this step.
13. (3S)-Citryl-CoA => Oxaloacetate + Acetyl-CoA. Reaction R00354. No gene is listed for this step.

[Further reactions]
* Acetyl-CoA => Malonyl-CoA. ATP + Acetyl-CoA + HCO3- <=> ADP + Orthophosphate + Malonyl-CoA (R00742, EC 6.4.1.2). Catalysed by acetyl-CoA carboxylase, biotin carboxylase subunit: accC (P2W74_02120); acetyl-CoA carboxylase carboxyl transferase subunit beta: accD (P2W74_07225); acetyl-CoA carboxylase biotin carboxyl carrier protein: accB (P2W74_02125).
* (R)-Methylmalonyl-CoA <=> Succinyl-CoA (R00833, EC 5.4.99.2). Catalysed by methylmalonyl-CoA mutase: scpA (P2W74_03860).
* Acetoacetyl-CoA => Acetyl-CoA. 2 Acetyl-CoA <=> CoA + Acetoacetyl-CoA (R00238, EC 2.3.1.9). Catalysed by acetyl-CoA C-acetyltransferase: P2W74_04305, P2W74_07630, P2W74_12110.
* CO2 => Formate. CO2 + Hydrogen <=> Formate (R12754, EC 1.17.98.5). Catalysed by formate dehydrogenase (hydrogenase) / hydrogen-dependent carbon dioxide reductase: fdhF (P2W74_13540), fdhF (P2W74_21285).
* 10-Formyltetrahydrofolate => 5,10-Methenyltetrahydrofolate. 5,10-Methenyltetrahydrofolate + H2O <=> 10-Formyltetrahydrofolate + H+ (R01655, EC 3.5.4.9). Catalysed by methylenetetrahydrofolate dehydrogenase (NADP+) / methenyltetrahydrofolate cyclohydrolase: folD (P2W74_16890).
* 5,10-Methenyltetrahydrofolate => 5,10-Methylenetetrahydrofolate. 5,10-Methylenetetrahydrofolate + NADP+ <=> 5,10-Methenyltetrahydrofolate + NADPH (R01220, EC 1.5.1.5). Catalysed by methylenetetrahydrofolate dehydrogenase (NADP+) / methenyltetrahydrofolate cyclohydrolase: folD.
* 5,10-Methylenetetrahydrofolate => 5-Methyltetrahydrofolate. 5-Methyltetrahydrofolate + NAD+ <=> 5,10-Methylenetetrahydrofolate + NADH + H+ (R07168, EC 1.5.1.54). Catalysed by methylenetetrahydrofolate reductase (NADH): metF (P2W74_22025).
* Acetate => Acetyl-CoA. ATP + Acetate + CoA <=> AMP + Diphosphate + Acetyl-CoA (R00235, EC 6.2.1.1). Catalysed by acetyl-CoA synthetase: acs (P2W74_21330).

[Other genes on the map]
* [EC:4.2.1.2]

This pathway is Carbon fixation pathways in prokaryotes - Citrobacter enshiensis.
KEGG pathway cens00720
Class: Metabolism > Energy metabolism

[Modules complete in this genome]
* Phosphate acetyltransferase-acetate kinase pathway, acetyl-CoA => acetate (M00579)
